MapMan bin: Cytoskeleton organisation > microfilament network > actin-membrane compartment interaction > NET-type actin-membrane nexus protein families
Species: Cucumis sativus
Database: MapMan bin assignment (MapMan store resource 536)
Identifier: 20.2.5.1
Parent bin: Cytoskeleton organisation > microfilament network > actin-membrane compartment interaction
Child terms with annotated genes: Cytoskeleton organisation > microfilament network > actin-membrane compartment interaction > NET-type actin-membrane nexus protein families > actin-binding protein (NET1) (3); Cytoskeleton organisation > microfilament network > actin-membrane compartment interaction > NET-type actin-membrane nexus protein families > actin-binding protein (NET2) (2); Cytoskeleton organisation > microfilament network > actin-membrane compartment interaction > NET-type actin-membrane nexus protein families > actin-binding protein (NET4) (2)

Cytoskeleton organisation > microfilament network > actin-membrane compartment interaction > NET-type actin-membrane nexus protein families > actin-binding protein (NET1) (3):
csav3_7g027820 csav3_2g013610 csav3_3g013000

Cytoskeleton organisation > microfilament network > actin-membrane compartment interaction > NET-type actin-membrane nexus protein families > actin-binding protein (NET2) (2):
csav3_3g006880, csav3_3g048010

Cytoskeleton organisation > microfilament network > actin-membrane compartment interaction > NET-type actin-membrane nexus protein families > actin-binding protein (NET4) (2):
- csav3_1g004810
- csav3_5g039300
